# C.cajan_21729 targets

Organism: Cajanus cajan
Source: PlantRegMap
Method: promoter scan with the factor's binding motif, no further support

Genes with the motif in their promoter (390):
C.cajan_24630, C.cajan_13543, C.cajan_09870, C.cajan_13193, C.cajan_21774, C.cajan_37472, C.cajan_48665, C.cajan_12061, C.cajan_46662, C.cajan_02479, C.cajan_26299, C.cajan_44029, C.cajan_20377, C.cajan_30361, C.cajan_08446, C.cajan_00458, C.cajan_03888, C.cajan_36252, C.cajan_12146, C.cajan_15331, C.cajan_19850, C.cajan_33272, C.cajan_31279, C.cajan_27691, C.cajan_45892,
C.cajan_21303, C.cajan_34141, C.cajan_01363, C.cajan_08180, C.cajan_41534, C.cajan_27148, C.cajan_07597, C.cajan_08556, C.cajan_20739, C.cajan_45183, C.cajan_46121, C.cajan_35446, C.cajan_09116, C.cajan_09260, C.cajan_08246, C.cajan_23330, C.cajan_45723, C.cajan_21810, C.cajan_35947, C.cajan_11237, C.cajan_13258, C.cajan_27784, C.cajan_34463, C.cajan_10799, C.cajan_07309,
C.cajan_38403, C.cajan_03809, C.cajan_24340, C.cajan_28052, C.cajan_28395, C.cajan_29496, C.cajan_30738, C.cajan_43039, C.cajan_21457, C.cajan_40982, C.cajan_43435, C.cajan_27255, C.cajan_20642, C.cajan_07972, C.cajan_05874, C.cajan_11122, C.cajan_17986, C.cajan_41142, C.cajan_30483, C.cajan_41873, C.cajan_01749, C.cajan_12475, C.cajan_27025, C.cajan_25846, C.cajan_04325,
C.cajan_44350, C.cajan_34435, C.cajan_37977, C.cajan_43649, C.cajan_34063, C.cajan_41340, C.cajan_48178, C.cajan_15022, C.cajan_24123, C.cajan_22599, C.cajan_16171, C.cajan_19470, C.cajan_06343, C.cajan_11789, C.cajan_13054, C.cajan_14627, C.cajan_30733, C.cajan_16953, C.cajan_28617, C.cajan_34468, C.cajan_35904, C.cajan_05460, C.cajan_22897, C.cajan_42641, C.cajan_21234,
C.cajan_17984, C.cajan_20128, C.cajan_21010, C.cajan_12308, C.cajan_19152, C.cajan_30042, C.cajan_27534, C.cajan_35674, C.cajan_27725, C.cajan_09590, C.cajan_48640, C.cajan_36838, C.cajan_08456, C.cajan_12667, C.cajan_05281, C.cajan_05600, C.cajan_42870, C.cajan_08619, C.cajan_24149, C.cajan_17374, C.cajan_00664, C.cajan_28765, C.cajan_05454, C.cajan_28825, C.cajan_16150,
C.cajan_04345, C.cajan_22124, C.cajan_05852, C.cajan_03080, C.cajan_13409, C.cajan_17316, C.cajan_44751, C.cajan_14543, C.cajan_44225, C.cajan_05668, C.cajan_47155, C.cajan_07058, C.cajan_13410, C.cajan_06569, C.cajan_03296, C.cajan_38216, C.cajan_03874, C.cajan_08086, C.cajan_33591, C.cajan_28378, C.cajan_38959, C.cajan_22481, C.cajan_26204, C.cajan_14498, C.cajan_41832,
C.cajan_45053, C.cajan_38953, C.cajan_06057, C.cajan_23740, C.cajan_00334, C.cajan_23153, C.cajan_04119, C.cajan_32167, C.cajan_21151, C.cajan_39330, C.cajan_39400, C.cajan_10631, C.cajan_41159, C.cajan_40411, C.cajan_41939, C.cajan_24706, C.cajan_11190, C.cajan_45289, C.cajan_32277, C.cajan_04066, C.cajan_37988, C.cajan_45966, C.cajan_10993, C.cajan_10853, C.cajan_44456,
C.cajan_20185, C.cajan_36966, C.cajan_04961, C.cajan_43558, C.cajan_09927, C.cajan_15861, C.cajan_37233, C.cajan_05727, C.cajan_04972, C.cajan_14565, C.cajan_36867, C.cajan_00523, C.cajan_44902, C.cajan_23648, C.cajan_07052, C.cajan_26326, C.cajan_31496, C.cajan_33936, C.cajan_45260, C.cajan_38653, C.cajan_14555, C.cajan_31550, C.cajan_32115, C.cajan_18503, C.cajan_08478,
C.cajan_03394, C.cajan_09218, C.cajan_44359, C.cajan_30062, C.cajan_11601, C.cajan_38770, C.cajan_42697, C.cajan_43056, C.cajan_41336, C.cajan_19721, C.cajan_37093, C.cajan_43981, C.cajan_05777, C.cajan_29550, C.cajan_38958, C.cajan_34564, C.cajan_35575, C.cajan_36386, C.cajan_37703, C.cajan_02635, C.cajan_39342, C.cajan_12723, C.cajan_13344, C.cajan_16306, C.cajan_13565,
C.cajan_04118, C.cajan_12925, C.cajan_21825, C.cajan_23769, C.cajan_41670, C.cajan_31054, C.cajan_03420, C.cajan_36932, C.cajan_39565, C.cajan_21781, C.cajan_04051, C.cajan_13302, C.cajan_39525, C.cajan_31402, C.cajan_33467, C.cajan_41980, C.cajan_03052, C.cajan_01080, C.cajan_32583, C.cajan_25552, C.cajan_37876, C.cajan_24423, C.cajan_24914, C.cajan_38715, C.cajan_39098,
C.cajan_00625, C.cajan_37242, C.cajan_04001, C.cajan_22670, C.cajan_32792, C.cajan_05776, C.cajan_31757, C.cajan_13773, C.cajan_08384, C.cajan_32311, C.cajan_13941, C.cajan_02861, C.cajan_43186, C.cajan_17762, C.cajan_47622, C.cajan_32824, C.cajan_09276, C.cajan_17164, C.cajan_37851, C.cajan_10510, C.cajan_23525, C.cajan_13545, C.cajan_41140, C.cajan_37987, C.cajan_24580,
C.cajan_27982, C.cajan_27041, C.cajan_23198, C.cajan_43321, C.cajan_36496, C.cajan_38829, C.cajan_15259, C.cajan_45872, C.cajan_32287, C.cajan_00192, C.cajan_32838, C.cajan_08231, C.cajan_18163, C.cajan_27411, C.cajan_43853, C.cajan_38367, C.cajan_47962, C.cajan_14317, C.cajan_46469, C.cajan_17154, C.cajan_11519, C.cajan_07478, C.cajan_05406, C.cajan_13438, C.cajan_13826,
C.cajan_12843, C.cajan_21700, C.cajan_15709, C.cajan_01216, C.cajan_44281, C.cajan_21019, C.cajan_39341, C.cajan_45911, C.cajan_48218, C.cajan_22958, C.cajan_01243, C.cajan_39810, C.cajan_05072, C.cajan_35815, C.cajan_31915, C.cajan_24703, C.cajan_32344, C.cajan_41943, C.cajan_07691, C.cajan_30608, C.cajan_02918, C.cajan_24448, C.cajan_32972, C.cajan_04143, C.cajan_01548,
C.cajan_25219, C.cajan_17699, C.cajan_19304, C.cajan_18560, C.cajan_39198, C.cajan_02981, C.cajan_14952, C.cajan_44940, C.cajan_01457, C.cajan_31276, C.cajan_13081, C.cajan_45157, C.cajan_43220, C.cajan_44273, C.cajan_38716, C.cajan_01214, C.cajan_42781, C.cajan_00028, C.cajan_14405, C.cajan_23811, C.cajan_38739, C.cajan_22349, C.cajan_15211, C.cajan_14348, C.cajan_13472,
C.cajan_43576, C.cajan_29053, C.cajan_32387, C.cajan_25967, C.cajan_29005, C.cajan_00966, C.cajan_20849, C.cajan_19428, C.cajan_31446, C.cajan_22829, C.cajan_29749, C.cajan_00391, C.cajan_19780, C.cajan_02338, C.cajan_33619, C.cajan_26173, C.cajan_31161, C.cajan_30565, C.cajan_31458, C.cajan_14713, C.cajan_20324, C.cajan_13875, C.cajan_31225, C.cajan_32240, C.cajan_09828,
C.cajan_04875, C.cajan_27491, C.cajan_12733, C.cajan_07751, C.cajan_21739, C.cajan_20091, C.cajan_42098, C.cajan_23969, C.cajan_32173, C.cajan_31244, C.cajan_25009, C.cajan_20369, C.cajan_42897, C.cajan_13085, C.cajan_25644
